Ribosome 50S subunit in Bacillus selenitireducens MLS10

Genome GCF_000093085.1 (Bacilli); 33 of 33 orthologous groups present.

- RplA, Ribosomal protein L1 (COG0081): BSEL_RS00615 (WP_013171081.1, 231 aa)
- RplB, Ribosomal protein L2 (COG0090): BSEL_RS00695 (WP_013171097.1, 276 aa)
- RplC, Ribosomal protein L3 (COG0087): BSEL_RS00680 (WP_013171094.1, 208 aa)
- RplD, Ribosomal protein L4 (COG0088): BSEL_RS00685 (WP_013171095.1, 207 aa)
- RplE, Ribosomal protein L5 (COG0094): BSEL_RS00740 (WP_013171106.1, 179 aa)
- RplF, Ribosomal protein L6P/L9E (COG0097): BSEL_RS00750 (WP_013171109.1, 178 aa)
- RplI, Ribosomal protein L9 (COG0359): BSEL_RS16735 (WP_013174192.1, 147 aa)
- RplJ, Ribosomal protein L10 (COG0244): BSEL_RS00620 (WP_013171082.1, 166 aa)
- RplK, Ribosomal protein L11 (COG0080): BSEL_RS00610 (WP_041581622.1, 141 aa)
- RplL, Ribosomal protein L7/L12 (COG0222): BSEL_RS00625 (WP_013171083.1, 121 aa)
- RplM, Ribosomal protein L13 (COG0102): BSEL_RS00845 (WP_013171126.1, 145 aa)
- RplN, Ribosomal protein L14 (COG0093): BSEL_RS00730 (WP_013171104.1, 122 aa)
- RplO, Ribosomal protein L15 (COG0200): BSEL_RS00770 (WP_013171113.1, 147 aa)
- RplP, Ribosomal protein L16/L10AE (COG0197): BSEL_RS00715 (WP_013171101.1, 144 aa)
- RplQ, Ribosomal protein L17 (COG0203): BSEL_RS00820 (WP_013171121.1, 120 aa)
- RplR, Ribosomal protein L18 (COG0256): BSEL_RS00755 (WP_013171110.1, 120 aa)
- RplS, Ribosomal protein L19 (COG0335): BSEL_RS08840 (WP_013172656.1, 113 aa)
- RplT, Ribosomal protein L20 (COG0292): BSEL_RS07110 (WP_013172308.1, 118 aa)
- RplU, Ribosomal protein L21 (COG0261): BSEL_RS07560 (WP_013172398.1, 102 aa)
- RplV, Ribosomal protein L22 (COG0091): BSEL_RS00705 (WP_013171099.1, 113 aa)
- RplW, Ribosomal protein L23 (COG0089): BSEL_RS00690 (WP_013171096.1, 96 aa)
- RplX, Ribosomal protein L24 (COG0198): BSEL_RS00735 (WP_041582062.1, 103 aa)
- RplY, Ribosomal protein L25 (general stress protein Ctc) (COG1825): BSEL_RS00295 (WP_013171035.1, 213 aa)
- RpmA, Ribosomal protein L27 (COG0211): BSEL_RS07570 (WP_013172400.1, 97 aa)
- RpmB, Ribosomal protein L28 (COG0227): BSEL_RS08720 (WP_013172632.1, 62 aa)
- RpmC, Ribosomal protein L29 (COG0255): BSEL_RS00720 (WP_013171102.1, 67 aa)
- RpmD, Ribosomal protein L30/L7E (COG1841): BSEL_RS00765 (WP_013171112.1, 62 aa)
- RpmE, Ribosomal protein L31 (COG0254): BSEL_RS16070 (WP_013174063.1, 80 aa)
- RpmF, Ribosomal protein L32 (COG0333): BSEL_RS17505 (WP_013172572.1, 57 aa)
- RpmG, Ribosomal protein L33 (COG0267): BSEL_RS17315 (WP_013171077.1, 49 aa), BSEL_RS17545 (WP_013173240.1, 49 aa)
- RpmH, Ribosomal protein L34 (COG0230): BSEL_RS17655 (WP_013174212.1, 45 aa)
- RpmI, Ribosomal protein L35 (COG0291): BSEL_RS07105 (WP_013172307.1, 62 aa)
- RpmJ, Ribosomal protein L36 (COG0257): BSEL_RS00800 (WP_003322638.1, 37 aa)
